Threonine and Lysine Metabolism in Streptomyces scabiei 87 22
Subsystem of EMBL GEMs Streptomyces scabiei 87 22, a genome-scale metabolic model of Streptomyces scabiei 87 22. It holds 13 reactions and 24 genes.
The model file names no subsystems; reactions are grouped by the subsystem or pathway that their identifiers have in BiGG, VMH, KEGG or MetaCyc, so a group may be only a fragment of its pathway.

1. Aspartate kinase, EC 2.7.2.4
   L-Aspartate + ATP <=> 4-Phospho-L-aspartate + ADP  (cytosol)
   Genes: ACSCB3_RS24700

2. Aspartate-semialdehyde dehydrogenase, EC 1.2.1.11
   L-Aspartate 4-semialdehyde + NADP+ + Phosphate <=> 4-Phospho-L-aspartate + H+ + NADPH  (cytosol)
   Genes: ACSCB3_RS24705 or ACSCB3_RS16060

3. L-allo-threonine dehydrogenase, EC 1.1.1.381
   L-Allo-threonine + NADP+ <=> L-2-Amino-3-oxobutanoate + H+ + NADPH  (cytosol)
   Genes: ACSCB3_RS26055 or WP_013003842.1

4. Homoserine dehydrogenase (NADPH), EC 1.1.1.3
   L-Homoserine + NADP+ <=> L-Aspartate 4-semialdehyde + H+ + NADPH  (cytosol)
   Genes: ACSCB3_RS42020 or ACSCB3_RS30830

5. Dihydrodipicolinate synthase
   L-Aspartate 4-semialdehyde + Pyruvate => 2,3-Dihydrodipicolinate + H+ + 2 H2O  (cytosol)
   Genes: dapA or WP_013003769.1 or WP_013006305.1

6. Dihydrodipicolinate reductase (NADPH), EC 1.3.1.26
   2,3-Dihydrodipicolinate + H+ + NADPH => NADP+ + 2,3,4,5-Tetrahydrodipicolinate  (cytosol)
   Genes: dapB

7. Tetrahydrodipicolinate succinylase, EC 2.3.1.117
   H2O + Succinyl-CoA + 2,3,4,5-Tetrahydrodipicolinate => CoA + N-Succinyl-2-L-amino-6-oxoheptanedioate  (cytosol)
   Genes: dapD

8. Succinyldiaminopimelate transaminase, EC 2.6.1.17
   2-Oxoglutarate + N-Succinyl-LL-2,6-diaminoheptanedioate <=> L-Glutamate + N-Succinyl-2-L-amino-6-oxoheptanedioate  (cytosol)
   Genes: WP_012998118.1 or ACSCB3_RS29820 or ACSCB3_RS24380 or WP_013002401.1

9. Homoserine kinase, EC 2.7.1.39
   ATP + L-Homoserine => ADP + H+ + O-Phospho-L-homoserine  (cytosol)
   Genes: thrB

10. Threonine synthase, EC 4.2.3.1
   H2O + O-Phospho-L-homoserine => Phosphate + L-Threonine  (cytosol)
   Genes: thrC or thrC

11. Succinyl-diaminopimelate desuccinylase, EC 3.5.1.18
   H2O + N-Succinyl-LL-2,6-diaminoheptanedioate => LL-2,6-Diaminoheptanedioate + Succinate  (cytosol)
   Genes: WP_012998256.1 or dapE

12. Diaminopimelate epimerase, EC 5.1.1.7
   LL-2,6-Diaminoheptanedioate <=> Meso-2,6-Diaminoheptanedioate  (cytosol)
   Genes: WP_013000275.1

13. Diaminopimelate decarboxylase, EC 4.1.1.20
   Meso-2,6-Diaminoheptanedioate + H+ => CO2 + L-Lysine  (cytosol)
   Genes: lysA or ACSCB3_RS18305 or ACSCB3_RS03075

Genes: ACSCB3_RS24705, ACSCB3_RS16060, ACSCB3_RS24700, ACSCB3_RS26055, WP_013003842.1, lysA, ACSCB3_RS18305, ACSCB3_RS03075, WP_013000275.1, dapB, dapA, WP_013003769.1, WP_013006305.1, ACSCB3_RS42020, ACSCB3_RS30830, thrB, WP_012998256.1, dapE, WP_012998118.1, ACSCB3_RS29820, ACSCB3_RS24380, WP_013002401.1, dapD, thrC